A KEGG organism pathway
Organism: Pteropus alecto (black flying fox) (Eukaryotes > Animals > Mammals > Chiroptera)
Projected from a reference pathway through KEGG orthologs, so not all of it need apply to this organism.

[Reaction sequence 1 (genes listed for only part of it)]
1. Heparan sulfate <=> (GlcA)2 (GlcN)1 (GlcNAc)1 (LIdoA)1 (S)4. Heparan sulfate + H2O <=> Heparan sulfate + G13034 (R07811, EC 3.2.1.166, 3.2.1.-). Catalysed by heparanase: HPSE (102888805); heparanase 2: HPSE2 (102881775).
2. (GlcA)2 (GlcN)1 (GlcNAc)1 (LIdoA)1 (S)4 => (GlcA)2 (GlcN)1 (GlcNAc)1 (LIdoA)1 (S)3. G13034 + H2O <=> G13035 + Sulfate (R07812, EC 3.1.6.13). Catalysed by iduronate 2-sulfatase: IDS (102893087).
3. (GlcA)2 (GlcN)1 (GlcNAc)1 (LIdoA)1 (S)3 => (GlcA)2 (GlcN)1 (GlcNAc)1 (S)3. G13035 + H2O <=> G13036 + L-Iduronic acid (R07813, EC 3.2.1.76). Catalysed by L-iduronidase: IDUA (102878427).
4. (GlcA)2 (GlcN)1 (GlcNAc)1 (S)3 => (GlcA)2 (GlcN)1 (GlcNAc)1 (S)2. G13036 + H2O <=> G13037 + Sulfate (R07814, EC 3.10.1.1). Catalysed by N-sulfoglucosamine sulfohydrolase: SGSH (102893583).
5. (GlcA)2 (GlcN)1 (GlcNAc)1 (S)2 => (GlcA)2 (GlcNAc)2 (S)2. Acetyl-CoA + G13037 <=> CoA + G13038 (R07815, EC 2.3.1.78). Catalysed by heparan-alpha-glucosaminide N-acetyltransferase: HGSNAT (102898024).
6. (GlcA)2 (GlcNAc)2 (S)2 => (GlcA)2 (GlcNAc)1 (S)2. G13038 + H2O <=> G13039 + N-Acetyl-D-glucosamine (R07816, EC 3.2.1.50). Catalysed by alpha-N-acetylglucosaminidase: NAGLU (102883189).
7. (GlcA)2 (GlcNAc)1 (S)2 => (GlcA)2 (GlcNAc)1 (S)1. Reaction R07817. No gene is listed for this step.
8. (GlcA)2 (GlcNAc)1 (S)1 => (GlcA)1 (GlcNAc)1 (S)1. G13040 + H2O <=> G09660 + D-Glucuronate (R07818, EC 3.2.1.31). Catalysed by beta-glucuronidase: GUSB (102881048).
9. (GlcA)1 (GlcNAc)1 (S)1 => (GlcA)1 (GlcNAc)1. G09660 + H2O <=> G02632 + Sulfate (R07819, EC 3.1.6.14). Catalysed by N-acetylglucosamine-6-sulfatase: GNS (102879622).

[Reaction sequence 2 (genes listed for only part of it)]
1. Keratan sulfate => (Gal)2 (GlcNAc)2 (S)3. Reaction R07805. No gene is listed for this step.
2. (Gal)2 (GlcNAc)2 (S)3 => (Gal)2 (GlcNAc)2 (S)2. G01945 + H2O <=> G01977 + Sulfate (R07806, EC 3.1.6.4). Catalysed by N-acetylgalactosamine-6-sulfatase: GALNS (102887232).
3. (Gal)2 (GlcNAc)2 (S)2 => (Gal)1 (GlcNAc)2 (S)2. G01977 + H2O <=> G13073 + D-Galactose (R07807, EC 3.2.1.23). Catalysed by beta-galactosidase: GLB1 (102891983).
4. (Gal)1 (GlcNAc)2 (S)2 => (Gal)1 (GlcNAc)2 (S)1. G13073 + H2O <=> G13074 + Sulfate (R07808, EC 3.1.6.14). Catalysed by N-acetylglucosamine-6-sulfatase: GNS.
5. (Gal)1 (GlcNAc)2 (S)1 => (Gal)1 (GlcNAc)1 (S)1. G13074 + H2O <=> G01391 + N-Acetyl-D-glucosamine (R07809, EC 3.2.1.52). Catalysed by hexosaminidase: HEXB (102888902), HEXA (102898793).
* Alternative to steps 4-5: (Gal)1 (GlcNAc)2 (S)2 => (Gal)1 (GlcNAc)1 (S)1. G13073 + H2O <=> G01391 + N-Acetyl-D-glucosamine 6-sulfate (R07810, EC 3.2.1.52). Catalysed by hexosaminidase: HEXB, HEXA.

[Reaction sequence 3 (genes listed for only part of it)]
1. Dermatan sulfate => (GalNAc)2 (GlcA)1 (LIdoA)1 (S)3. Reaction R07820. No gene is listed for this step.
2. (GalNAc)2 (GlcA)1 (LIdoA)1 (S)3 => (GalNAc)2 (GlcA)1 (LIdoA)1 (S)2. G13041 + H2O <=> G13042 + Sulfate (R07821, EC 3.1.6.13). Catalysed by iduronate 2-sulfatase: IDS.
3. (GalNAc)2 (GlcA)1 (LIdoA)1 (S)2 => (GalNAc)2 (GlcA)1 (S)2. G13042 + H2O <=> G12336 + L-Iduronic acid (R07822, EC 3.2.1.76). Catalysed by L-iduronidase: IDUA.
4. (GalNAc)2 (GlcA)1 (S)2 => (GalNAc)2 (GlcA)1 (S)1. G12336 + H2O <=> G13043 + Sulfate (R07823, EC 3.1.6.12). Catalysed by arylsulfatase B: ARSB (102887255).
5. (GalNAc)2 (GlcA)1 (S)1 => DWA-2. G13043 + H2O <=> DWA-2 + N-Acetylgalactosamine (R07824, EC 3.2.1.35). Catalysed by hyaluronoglucosaminidase: HYAL3 (102878728), HYAL1 (102878975), HYAL2 (102879396), SPAM1 (102891124), HYAL4 (102891363).

[Further reactions]
* (GalNAc)2 (GlcA)1 (S)2 => DWA-2. G12336 + H2O <=> DWA-2 + N-Acetylgalactosamine 4-sulfate (R07825, EC 3.2.1.35). Catalysed by hyaluronoglucosaminidase: HYAL3, HYAL1, HYAL2, SPAM1, HYAL4.
* Hyaluronic acid => (GlcA)2 (GlcNAc)2. Hyaluronic acid + H2O <=> Hyaluronic acid + G00526 (R10905, EC 3.2.1.35). Catalysed by hyaluronoglucosaminidase: HYAL3, HYAL1, HYAL2, SPAM1, HYAL4.
* (GlcA)2 (GlcNAc)2 => (GlcA)1 (GlcNAc)2. G00526 + H2O <=> G00711 + D-Glucuronate (R10830, EC 3.2.1.31). Catalysed by beta-glucuronidase: GUSB.

This pathway is Glycosaminoglycan degradation - Pteropus alecto (black flying fox).
KEGG pathway pale00531
Class: Metabolism > Glycan biosynthesis and metabolism

[Modules complete in this genome]
* Dermatan sulfate degradation (M00076)
* Chondroitin sulfate degradation (M00077)
* Heparan sulfate degradation (M00078)
* Keratan sulfate degradation (M00079)
